Metabolic network bigg_e_coli_core of Escherichia coli (strain K12): one group of reactions.

- ATP maintenance requirement (ATPM): ATP + H2O => ADP + H(+) + phosphate [cytoplasm]

Group: Hydrolases: acting on acid anhydrides (EC 3.6)
